Carbohydrate-active enzymes of one genome, by CAZy family (locus or protein name [GenBank protein]).
Glycoside Hydrolases (GH) in 74 proteins; GlycosylTransferases (GT) in 42 proteins; Polysaccharide Lyases (PL) in 8 proteins; Carbohydrate Esterases (CE) in 12 proteins; Carbohydrate-Binding Modules (CBM) in 11 proteins

GH1
  NtRootF12_26490 [BHQ65605.1]
  NtRootF12_31430 [BHQ66099.1]
  NtRootF12_15950 [BHQ64551.1]
GH2
  NtRootF12_25100 [BHQ65466.1]
  NtRootF12_21870 [BHQ65143.1]
GH3
  NtRootF12_12380 [BHQ64194.1]
  NtRootF12_17320 [BHQ64688.1]
  NtRootF12_32370 (fragment) [BHQ66193.1]
GH4
  NtRootF12_32280 [BHQ66184.1]
GH10
  NtRootF12_30330 [BHQ65989.1]
GH13
  NtRootF12_09500 [BHQ63906.1]
  NtRootF12_32190 (TreY) [BHQ66175.1]
  NtRootF12_22990 [BHQ65255.1]
  NtRootF12_11050 [BHQ64061.1]
  NtRootF12_22970 [BHQ65253.1]
  NtRootF12_15400 [BHQ64496.1]
  NtRootF12_30850 [BHQ66041.1]
  NtRootF12_11030 [BHQ64059.1]
  NtRootF12_11100 (Glgx_1) [BHQ64066.1]
  NtRootF12_23220 (Tres_2) [BHQ65278.1]
  NtRootF12_11040 (Tres_1) [BHQ64060.1]
  NtRootF12_13910 [BHQ64347.1]
GH15
  NtRootF12_22230 (Otsb_2) [BHQ65179.1]
  NtRootF12_26520 [BHQ65608.1]
GH18
  NtRootF12_23470 [BHQ65303.1]
GH25
  NtRootF12_08990 [BHQ63855.1]
  NtRootF12_34300 [BHQ66386.1]
GH26
  NtRootF12_09800 [BHQ63936.1]
  NtRootF12_15770 [BHQ64533.1]
  NtRootF12_22060 [BHQ65162.1]
  NtRootF12_28920 [BHQ65848.1]
  NtRootF12_22620 [BHQ65218.1]
GH28
  NtRootF12_09060 [BHQ63862.1]
GH32
  NtRootF12_12830 [BHQ64239.1]
  NtRootF12_29430 [BHQ65899.1]
  NtRootF12_21140 [BHQ65070.1]
  NtRootF12_25940 [BHQ65550.1]
GH33
  NtRootF12_24980 [BHQ65454.1]
  NtRootF12_24970 [BHQ65453.1]
  NtRootF12_08390 [BHQ63795.1]
GH35
  NtRootF12_26140 [BHQ65570.1]
  NtRootF12_23320 [BHQ65288.1]
GH36
  NtRootF12_26980 [BHQ65654.1]
GH38
  NtRootF12_10470 [BHQ64003.1]
GH42
  NtRootF12_27530 [BHQ65709.1]
  NtRootF12_15260 [BHQ64482.1]
GH43
  NtRootF12_15890 [BHQ64545.1]
GH43+CBM91
  NtRootF12_15870 [BHQ64543.1]
  NtRootF12_15120 [BHQ64468.1]
GH51
  NtRootF12_16190 [BHQ64575.1]
GH65
  NtRootF12_37510 [BHQ66707.1]
  NtRootF12_14810 [BHQ64437.1]
GH68
  NtRootF12_13970 [BHQ64353.1]
GH73
  NtRootF12_07820 [BHQ63738.1]
GH76
  NtRootF12_12790 [BHQ64235.1]
GH77
  NtRootF12_15420 (MalQ) [BHQ64498.1]
GH78
  NtRootF12_15800 [BHQ64536.1]
  NtRootF12_27600 [BHQ65716.1]
  NtRootF12_11230 [BHQ64079.1]
  NtRootF12_15900 [BHQ64546.1]
GH91
  NtRootF12_29450 [BHQ65901.1]
GH154
  NtRootF12_23400 [BHQ65296.1]
GH159
  NtRootF12_23630 [BHQ65319.1]
GH176
  NtRootF12_13100 [BHQ64266.1]
  NtRootF12_01730 [BHQ63129.1]
GH184
  NtRootF12_33100 [BHQ66266.1]
GHnc
  NtRootF12_01940 [BHQ63150.1]
  NtRootF12_38210 [BHQ66777.1]
GHnc+CBM50
  NtRootF12_09650 [BHQ63921.1]
GT1
  NtRootF12_29110 (PssE) (fragment) [BHQ65867.1]
GT2
  NtRootF12_34220 [BHQ66378.1]
  NtRootF12_24330 [BHQ65389.1]
  NtRootF12_30300 [BHQ65986.1]
  NtRootF12_28900 [BHQ65846.1]
  NtRootF12_34260 [BHQ66382.1]
  NtRootF12_34240 [BHQ66380.1]
  NtRootF12_34160 [BHQ66372.1]
  NtRootF12_00230 [BHQ62979.1]
  NtRootF12_34210 [BHQ66377.1]
  NtRootF12_23500 [BHQ65306.1]
  NtRootF12_32090 [BHQ66165.1]
  NtRootF12_26380 [BHQ65594.1]
  NtRootF12_20090 [BHQ64965.1]
  NtRootF12_19660 [BHQ64922.1]
  NtRootF12_34230 [BHQ66379.1]
  NtRootF12_34920 [BHQ66448.1]
GT4
  NtRootF12_32270 (MshA) [BHQ66183.1]
  NtRootF12_07740 (fragment) [BHQ63730.1]
  NtRootF12_29260 (PelF) [BHQ65882.1]
  NtRootF12_00650 (GlgA) [BHQ63021.1]
  NtRootF12_38430 [BHQ66799.1]
  NtRootF12_29070 [BHQ65863.1]
  NtRootF12_13110 (fragment) [BHQ64267.1]
  NtRootF12_05500 [BHQ63506.1]
  NtRootF12_12340 [BHQ64190.1]
  NtRootF12_14420 [BHQ64398.1]
GT9
  NtRootF12_14440 [BHQ64400.1]
  NtRootF12_00520 [BHQ63008.1]
  NtRootF12_00530 [BHQ63009.1]
GT20
  NtRootF12_10970 [BHQ64053.1]
GT26
  NtRootF12_34910 [BHQ66447.1]
GT28
  NtRootF12_03500 (MurG) [BHQ63306.1]
GT35
  NtRootF12_11060 [BHQ64062.1]
GT39
  NtRootF12_06600 [BHQ63616.1]
GT51
  NtRootF12_26910 [BHQ65647.1]
  NtRootF12_26180 [BHQ65574.1]
GT119
  NtRootF12_19540 [BHQ64910.1]
  NtRootF12_03510 [BHQ63307.1]
GTnc
  NtRootF12_17470 (fragment) [BHQ64703.1]
  NtRootF12_14550 [BHQ64411.1]
  NtRootF12_06710 (fragment) [BHQ63627.1]
PL1
  NtRootF12_20850 [BHQ65041.1]
  NtRootF12_07570 [BHQ63713.1]
PL1+CE8
  NtRootF12_15170 [BHQ64473.1]
  NtRootF12_15180 (fragment) [BHQ64474.1]
PL11
  NtRootF12_15310 [BHQ64487.1]
  NtRootF12_24710 (RhgX) [BHQ65427.1]
PL26
  NtRootF12_24740 [BHQ65430.1]
PL33
  NtRootF12_23380 [BHQ65294.1]
CE4
  NtRootF12_24730 [BHQ65429.1]
  NtRootF12_10660 [BHQ64022.1]
CE7
  NtRootF12_27770 [BHQ65733.1]
CE9
  NtRootF12_24880 [BHQ65444.1]
CE12
  NtRootF12_27660 (RhgT) [BHQ65722.1]
  NtRootF12_25230 [BHQ65479.1]
CE12+CE8
  NtRootF12_20860 [BHQ65042.1]
CE14
  NtRootF12_06940 (McA) [BHQ63650.1]
  NtRootF12_33750 [BHQ66331.1]
CBM48+GH13
  NtRootF12_32180 (Glgx_2) [BHQ66174.1]
  NtRootF12_32200 (TreZ) [BHQ66176.1]
CBM50
  NtRootF12_37690 [BHQ66725.1]
  NtRootF12_30520 [BHQ66008.1]
  NtRootF12_34040 [BHQ66360.1]
CBM50+CBM50+CBM50+GH23
  NtRootF12_03670 [BHQ63323.1]
CBM61+GH53
  NtRootF12_15250 [BHQ64481.1]
CBM66+CBM66+CBM66+GH32+CBM66
  NtRootF12_21150 [BHQ65071.1]

Name of this entry: Arthrobacter sp. NtRootF12.